Phytyl-PP biosynthesis

Organism: Cicer arietinum
Source: Plant Reactome R-CAR-1119602; GO: phytyl diphosphate biosynthetic process (GO:0033521)

Inferred computationally, by protein orthology, from the curated rice pathway; names of forms and residue numbers follow that pathway's proteins.

Part of: Secondary metabolism

Steps in order:

Step 1. geranylgeranyl diphosphate+NADPH->dihydrogeranylgeranyl-PP+NADP+
Equation: geranylgeranyl diphosphate + NADPH → dihydrogeranylgeranyl-PP + NADP+
Takes place in: plastid stroma
Enzyme or catalyst: Homologues of geranylgeranyl reductase (LOC_OS02G51080.1), oxidoreductase activity, acting on the CH-CH group of donors, NAD or NADP as acceptor (EC 1.3.1)
Where:
  geranylgeranyl diphosphate = 2-trans,6-trans,10-trans-geranylgeranyl diphosphate
  Homologues of geranylgeranyl reductase (LOC_OS02G51080.1) = any of Ca_10243, Ca_13154
Leads to: step 2

Step 2. dihydrogeranylgeranyl-PP+NADPH->tetrahydrogeranylgeranyl-PP+NADP+
Equation: NADPH + dihydrogeranylgeranyl-PP → tetrahydrogeranylgeranyl-PP + NADP+
Takes place in: plastid stroma
Enzyme or catalyst: Homologues of geranylgeranyl reductase (LOC_OS02G51080.1), oxidoreductase activity, acting on the CH-CH group of donors, NAD or NADP as acceptor (EC 1.3.1)
Leads to: step 3

Step 3. tetrahydrogeranylgeranyl-PP+NADPH->phytyl-PP+NADP+
Equation: tetrahydrogeranylgeranyl-PP + NADPH → phytyl-PP + NADP+
Takes place in: plastid stroma
Enzyme or catalyst: Homologues of geranylgeranyl reductase (LOC_OS02G51080.1), oxidoreductase activity, acting on the CH-CH group of donors, NAD or NADP as acceptor (EC 1.3.1)
Where:
  phytyl-PP = (E)-3,7,11,15-tetramethylhexadec-2-en-1-yl diphosphate

Participating genes (2): Ca_10243, Ca_13154